MapMan bin: Cell division > cell cycle organisation > sister chromatid separation > spindle assembly checkpoint machinery > mitotic checkpoint kinase (MPS1)
Species: Lotus japonicus
Database: MapMan bin assignment (MapMan store resource 543)
Identifier: 13.2.5.5.6
Parent bin: Cell division > cell cycle organisation > sister chromatid separation > spindle assembly checkpoint machinery

Genes assigned to this bin (1):
- lotjagi1g1v0255000
